Pathway: Toluene degradation - Candidatus Nitrososphaera evergladensis
KEGG pathway nev00623
Organism: Candidatus Nitrososphaera evergladensis (Prokaryotes > Archaea > Nitrososphaerota > Nitrososphaera)
The steps and any description are KEGG's general ones. This genome's genes are matched to them by orthology.
Class: Metabolism > Xenobiotics biodegradation and metabolism

## Reactions
* 3-Chloro-2-methyldienelactone => 3-Chloro-2-methylmaleylacetate. 3-Chloro-2-methyldienelactone + H2O <=> 3-Chloro-2-methylmaleylacetate (R09220, EC 3.1.1.45). Catalysed by carboxymethylenebutenolidase: NTE_03129, NTE_01607.
* 2-Chloro-5-methyl-cis-dienelactone => 2-Chloro-5-methylmaleylacetate. 2-Chloro-5-methyl-cis-dienelactone + H2O <=> 2-Chloro-5-methylmaleylacetate (R09222, EC 3.1.1.45). Catalysed by carboxymethylenebutenolidase: NTE_03129, NTE_01607.
